KBase model GCF_000764555.1: Nicotinate and nicotinamide metabolism
Organism: Candidatus Francisella endociliophora
12 reactions and 9 genes.
The model file names no subsystems; reactions are grouped by the subsystem or pathway that their identifiers have in BiGG, VMH, KEGG or MetaCyc, so a group may be only a fragment of its pathway.

reaction | equation | compartment | EC | gene rule | PMID
rxn01670_c0: Nicotinamide ribonucleotide phosphohydrolase | H2O + Nicotinamide ribonucleotide => Phosphate + N-Ribosylnicotinamide | cytosol | 3.1.3.5 | QI37_RS09325 | -
rxn01646_c0: N-Ribosylnicotinamide:orthophosphate ribosyltransferase | Phosphate + N-Ribosylnicotinamide <=> H+ + Nicotinamide + Ribose 1-phosphate | cytosol | 2.4.2.1 | QI37_RS09215 | -
rxn00941_c0: nicotinamide-D-ribonucleotide:diphosphate phospho-alpha-D-ribosyltransferase | PPi + Nicotinamide ribonucleotide <=> PRPP + Nicotinamide | cytosol | 2.4.2.12 | QI37_RS08430 | -
rxn02402_c0: Nicotinate-nucleotide:pyrophosphate phosphoribosyltransferase (carboxylating) | H+ + PRPP + Quinolinate => CO2 + PPi + Nicotinate ribonucleotide | cytosol | 2.4.2.19 | QI37_RS01980 | -
rxn02400_c0: Nicotinate D-ribonucleotide phosphohydrolase | H2O + Nicotinate ribonucleotide => Phosphate + Nicotinate D-ribonucleoside | cytosol | 3.1.3.5 | QI37_RS09325 | -
rxn01647_c0: Nicotinate D-ribonucleoside:orthophosphate ribosyltransferase | Phosphate + Nicotinate D-ribonucleoside <=> H+ + Niacin + Ribose 1-phosphate | cytosol | 2.4.2.1 | QI37_RS09215 | -
rxn00938_c0: Nicotinamide amidohydrolase | NH3 + Niacin => H2O + Nicotinamide | cytosol | 3.5.1.19, 3.5.1.4 | - | -
rxn00105_c0: ATP:nicotinamide-nucleotide adenylyltransferase | ATP + Nicotinamide ribonucleotide <=> NAD + PPi | cytosol | 2.7.7.1, 2.7.7.18 | QI37_RS04080 | -
rxn00083_c0: NADPH:NAD+ oxidoreductase (B-specific) | NAD + NADPH <=> NADH + NADP | cytosol | 1.6.1.1, 1.6.1.2, 1.6.1.3 | QI37_RS00105 | -
rxn00077_c0: ATP:NAD+ 2'-phosphotransferase | ATP + NAD <=> NADP + ADP + H+ | cytosol | 2.7.1.23 | QI37_RS08635 | -
rxn00338_c0: L-aspartate:oxygen oxidoreductase | O2 + L-Aspartate => H2O2 + H+ + Iminoaspartate | cytosol | 1.4.3.16 | QI37_RS01975 | -
rxn02988_c0: glycerone phosphate:iminosuccinate alkyltransferase (cyclizing) | Glycerone-phosphate + Iminoaspartate => 2 H2O + Phosphate + Quinolinate | cytosol | 2.5.1.72 | QI37_RS01985 | -

Genes: QI37_RS01985, QI37_RS09325, QI37_RS01980, QI37_RS08430, QI37_RS09215, QI37_RS04080, QI37_RS00105, QI37_RS08635, QI37_RS01975